Organism: Carica papaya
Source: MapMan bin assignment (PLAZA 5.0)

CPTH factor (1):
Cpa.g.sc13.21

Factor (1):
Cpa.g.sc177.10

Factor (1):
Cpa.g.sc115.26

Ribonuclease (1):
Cpa.g.sc6.46

Helicase (1):
Cpa.g.sc5.319

Basal factor (1):
Cpa.g.sc273.8

Basal factor (1):
Cpa.g.sc48.234

Factor (1):
Cpa.g.sc81.55

Factor (1):
Cpa.g.sc170.50

CRS2-CAF factor complexes (3):
Cpa.g.sc69.74, Cpa.g.sc40.34, Cpa.g.sc170.56

MapMan bin: RNA processing > organelle machinery > pre-mRNA splicing > plastidial RNA splicing > group-II intron splicing
Identifier: 16.11.4.1.1
Parent bin: RNA processing > organelle machinery > pre-mRNA splicing > plastidial RNA splicing
Child terms with annotated genes: RNA processing > organelle machinery > pre-mRNA splicing > plastidial RNA splicing > group-II intron splicing > cPTH splicing factor (1); RNA processing > organelle machinery > pre-mRNA splicing > plastidial RNA splicing > group-II intron splicing > splicing factor (WSL4) (1); RNA processing > organelle machinery > pre-mRNA splicing > plastidial RNA splicing > group-II intron splicing > splicing factor (PBF2) (1); RNA processing > organelle machinery > pre-mRNA splicing > plastidial RNA splicing > group-II intron splicing > ribonuclease (RNC1) (1); RNA processing > organelle machinery > pre-mRNA splicing > plastidial RNA splicing > group-II intron splicing > RNA helicase (ISE2) (1); RNA processing > organelle machinery > pre-mRNA splicing > plastidial RNA splicing > group-II intron splicing > basal splicing factor (WTF1) (1); RNA processing > organelle machinery > pre-mRNA splicing > plastidial RNA splicing > group-II intron splicing > basal splicing factor (RH3) (1); RNA processing > organelle machinery > pre-mRNA splicing > plastidial RNA splicing > group-II intron splicing > splicing factor (THA8) (1); RNA processing > organelle machinery > pre-mRNA splicing > plastidial RNA splicing > group-II intron splicing > splicing factor (CRS1) (1); RNA processing > organelle machinery > pre-mRNA splicing > plastidial RNA splicing > group-II intron splicing > CRS2-CAF splicing factor complexes (3)
